Protein lipoylation via endogenous pathway in Litoreibacter janthinus

Class: Protein modification. Proteins placed by automatic annotation (unreviewed entries).

Sub-pathway: protein N(6)-(lipoyl)lysine from octanoyl-[acyl-carrier-protein]
Step 1 of 2: lipoyl(octanoyl) transferase (EC 2.3.1.181). Genes: lipB (SAMN04488002_2867, A0A1I6HDE6)
  octanoyl-[ACP] + L-lysyl-[protein] = N(6)-octanoyl-L-lysyl-[protein] + holo-[ACP] + H(+) [RHEA:17665]
Step 2 of 2: lipoyl synthase (EC 2.8.1.8). Genes: lipA (SAMN04488002_2354, A0A1I6H216)
  [[Fe-S] cluster scaffold protein carrying a second [4Fe-4S](2+) cluster] + N(6)-octanoyl-L-lysyl-[protein] + 2 oxidized [2Fe-2S]-[ferredoxin] + 2 S-adenosyl-L-methionine + 4 H(+) = [[Fe-S] cluster scaffold protein] + N(6)-[(R)-dihydrolipoyl]-L-lysyl-[protein] + 4 Fe(3+) + 2 hydrogen sulfide + 2 5'-deoxyadenosine + 2 L-methionine + 2 reduced [2Fe-2S]-[ferredoxin] [RHEA:16585]
